Organism: Salvia bowleyana
Source: MapMan bin assignment (PLAZA 5.0)

Genes assigned to this bin (14):
SalBow6G2364, SalBow6G4601, SalBow6G7083, SalBow6G2766, SalBow6G3684, SalBow6G7262, SalBow6G6069, SalBow6G5543, SalBow6G0633, SalBow4G3043, SalBow7G2282, SalBow1G6240, SalBow6G4688, SalBow6G1616

MapMan bin: Cytoskeleton organisation > microfilament network > actin filament protein
Identifier: 20.2.1
Parent bin: Cytoskeleton organisation > microfilament network
